# Thiamine metabolism - Campylobacter hyointestinalis
KEGG pathway chyo00730
Organism: Campylobacter hyointestinalis (Prokaryotes > Bacteria > Campylobacterota > Campylobacter)
Projected from a reference pathway through KEGG orthologs, so not all of it need apply to this organism.
Class: Metabolism > Metabolism of cofactors and vitamins

[Thiamine biosynthesis, prokaryotes, AIR (+ DXP/tyrosine) => TMP/TPP (module M00127, partly present)]
1) Sulfur-carrier protein => Adenylyl-[sulfur-carrier protein]. Sulfur-carrier protein + ATP <=> Adenylyl-[sulfur-carrier protein] + Diphosphate (R07459, EC 2.7.7.73). Catalysed by sulfur carrier protein ThiS adenylyltransferase: thiF (CHH_1393).
2) Adenylyl-[sulfur-carrier protein] => Thiocarboxy-[sulfur-carrier protein]. Reaction R07461. No gene is listed for this step.
3) New starting compound: L-Tyrosine => Iminoglycine. L-Tyrosine + S-Adenosyl-L-methionine + Reduced acceptor <=> Iminoglycine + 4-Cresol + 5'-Deoxyadenosine + L-Methionine + Acceptor (R10246, EC 4.1.99.19). Catalysed by 2-iminoacetate synthase: CHH_0074, thiH (CHH_1391).
4) 1-Deoxy-D-xylulose 5-phosphate + Iminoglycine + Thiocarboxy-[sulfur-carrier protein] => 2-[(2R,5Z)-2-Carboxy-4-methylthiazol-5(2H)-ylidene]ethyl phosphate. 1-Deoxy-D-xylulose 5-phosphate + Iminoglycine + Thiocarboxy-[sulfur-carrier protein] <=> 2-[(2R,5Z)-2-Carboxy-4-methylthiazol-5(2H)-ylidene]ethyl phosphate + Sulfur-carrier protein + 2 H2O (R10247, EC 2.8.1.10). Catalysed by thiazole synthase: thiG (CHH_1392).
5) 2-[(2R,5Z)-2-Carboxy-4-methylthiazol-5(2H)-ylidene]ethyl phosphate => 2-(2-Carboxy-4-methylthiazol-5-yl)ethyl phosphate. Reaction R09977. No gene is listed for this step.
6) New starting compound: Aminoimidazole ribotide => 4-Amino-2-methyl-5-(phosphooxymethyl)pyrimidine. Aminoimidazole ribotide + S-Adenosyl-L-methionine <=> 4-Amino-2-methyl-5-(phosphooxymethyl)pyrimidine + 5'-Deoxyadenosine + L-Methionine + Formate + CO (R03472, EC 4.1.99.17). Catalysed by phosphomethylpyrimidine synthase: thiC (CHH_1401).
7) 4-Amino-2-methyl-5-(phosphooxymethyl)pyrimidine => 4-Amino-5-hydroxymethyl-2-methylpyrimidine diphosphate. ATP + 4-Amino-2-methyl-5-(phosphooxymethyl)pyrimidine <=> ADP + 4-Amino-5-hydroxymethyl-2-methylpyrimidine diphosphate (R04509, EC 2.7.4.7). Catalysed by hydroxymethylpyrimidine/phosphomethylpyrimidine kinase: thiD (CHH_0807).
8) 4-Amino-5-hydroxymethyl-2-methylpyrimidine diphosphate + 2-(2-Carboxy-4-methylthiazol-5-yl)ethyl phosphate => Thiamin monophosphate. 4-Amino-5-hydroxymethyl-2-methylpyrimidine diphosphate + 2-(2-Carboxy-4-methylthiazol-5-yl)ethyl phosphate <=> Thiamin monophosphate + Diphosphate + CO2 (R10712, EC 2.5.1.3). Catalysed by thiamine-phosphate pyrophosphorylase: CHH_0702, thiE (CHH_1243).
9) Thiamin monophosphate => Thiamin diphosphate. ATP + Thiamin monophosphate <=> ADP + Thiamin diphosphate (R00617, EC 2.7.4.16). Catalysed by thiamine-monophosphate kinase: thiL (CHH_0391).

[Thiamine salvage pathway, HMP/HET => TMP (module M00899, partly present)]
1) 5-(2-Hydroxyethyl)-4-methylthiazole => 4-Methyl-5-(2-phosphooxyethyl)thiazole. Reaction R04448. No gene is listed for this step.
2) New starting compound: 4-Amino-5-hydroxymethyl-2-methylpyrimidine => 4-Amino-2-methyl-5-(phosphooxymethyl)pyrimidine. ATP + 4-Amino-5-hydroxymethyl-2-methylpyrimidine <=> ADP + 4-Amino-2-methyl-5-(phosphooxymethyl)pyrimidine (R03471, EC 2.7.1.49). Catalysed by hydroxymethylpyrimidine/phosphomethylpyrimidine kinase: thiD.
3) 4-Amino-2-methyl-5-(phosphooxymethyl)pyrimidine => 4-Amino-5-hydroxymethyl-2-methylpyrimidine diphosphate. Reaction R04509 (thiD), as in step 7 of module M00127.
4) 4-Amino-5-hydroxymethyl-2-methylpyrimidine diphosphate + 4-Methyl-5-(2-phosphooxyethyl)thiazole => Thiamin monophosphate. 4-Amino-5-hydroxymethyl-2-methylpyrimidine diphosphate + 4-Methyl-5-(2-phosphooxyethyl)thiazole <=> Diphosphate + Thiamin monophosphate (R03223, EC 2.5.1.3). Catalysed by thiamine-phosphate pyrophosphorylase: CHH_0702, thiE.

[Further reactions]
  Thiamin diphosphate => Thiamin triphosphate. Thiamin diphosphate + ADP <=> Thiamin triphosphate + AMP (R11319, EC 2.7.4.3). Catalysed by adenylate kinase: adk (CHH_0567).
  D-Glyceraldehyde 3-phosphate + Pyruvate => 1-Deoxy-D-xylulose 5-phosphate. Pyruvate + D-Glyceraldehyde 3-phosphate <=> 1-Deoxy-D-xylulose 5-phosphate + CO2 (R05636, EC 2.2.1.7). Catalysed by 1-deoxy-D-xylulose-5-phosphate synthase: dxs (CHH_0257).
  [Enzyme]-cysteine + L-Cysteine => [Enzyme]-S-sulfanylcysteine. [Enzyme]-cysteine + L-Cysteine <=> [Enzyme]-S-sulfanylcysteine + L-Alanine (R07460, EC 2.8.1.7). Catalysed by cysteine desulfurase: iscS (CHH_1684).
